MapMan bin: Protein homeostasis > ubiquitin-proteasome system > ubiquitin-fold protein deconjugation > RUB deconjugation > COP9 signalosome complex > component CSN2
Species: Helianthus annuus
Database: MapMan bin assignment (PLAZA 5.0)
Identifier: 19.2.3.3.1.2
Parent bin: Protein homeostasis > ubiquitin-proteasome system > ubiquitin-fold protein deconjugation > RUB deconjugation > COP9 signalosome complex

Genes assigned to this bin (2):
- HanXRQChr04g0125421
- HanXRQChr06g0178281
